Pathway: beta-Alanine metabolism - Heliomicrobium modesticaldum
KEGG pathway hmo00410
Organism: Heliomicrobium modesticaldum (Prokaryotes > Bacteria > Clostridia > Heliomicrobium)
The steps and any description are KEGG's general ones. This genome's genes are matched to them by orthology.
Class: Metabolism > Metabolism of other amino acids

Reactions
- Propanoyl-CoA <=> Propenoyl-CoA. Electron-transferring flavoprotein + Propanoyl-CoA <=> Reduced electron-transferring flavoprotein + Propenoyl-CoA (R04432, EC 1.3.8.1). Catalysed by butyryl-CoA dehydrogenase: HM1_0900.
- beta-Alanine => Pantothenate. ATP + (R)-Pantoate + beta-Alanine <=> AMP + Diphosphate + Pantothenate (R02473, EC 6.3.2.1). Catalysed by pantoate--beta-alanine ligase: panC (HM1_0668).
- L-Aspartate => beta-Alanine. L-Aspartate <=> beta-Alanine + CO2 (R00489, EC 4.1.1.11). Catalysed by aspartate 1-decarboxylase: panD (HM1_0667).
- 5,6-Dihydrouracil <=> 3-Ureidopropionate. 5,6-Dihydrouracil + H2O <=> 3-Ureidopropionate (R02269, EC 3.5.2.2). Catalysed by dihydropyrimidinase: hydA (HM1_2642).
